A pathway in Rattus norvegicus.

How the pathway is wired (the order is not curated; it follows the arrows of the diagram):
1. Muc1 leads to T cell; Dendritic cell; Macrophage
2. Muc1 stimulates Ikbkg:Chuk:Ikbkb complex
3. T cell; Dendritic cell; Macrophage leads to (Tnf, Il6)
4. (Tnf, Il6) leads to T cell; Dendritic cell; Macrophage
5. Ikbkg:Chuk:Ikbkb complex modifies NFKBIA:Rela:Nfkb1 complex
6. NFKBIA:Rela:Nfkb1 complex leads to Rela:Nfkb1 complex
7. NFKBIA:Rela:Nfkb1 complex leads to NFKBIA {P}
8. Rela:Nfkb1 complex leads to Muc1 [nucleus]
9. Muc1 [nucleus] -- (Nfkb1, Rela)
10. Muc1 leads to Rela:Nfkb1 complex
11. nucleus leads to (Tnf, Il6)

Also drawn, without a connecting line: Tnf

Members (9): Ikbkg, Tnf, Chuk, Ikbkb, Nfkbia, Rela, Il6, Muc1, Nfkb1

This is the pathway: Altered glycosylation of MUC1 in tumor microenvironment
Rattus norvegicus pathway, WikiPathways WP4480
This pathway was inferred from Homo sapiens pathway WP4480.gpml (WP4480_r140868) with a 88.0% conversion rate.
Classified as: neoplastic cell; macrophage; T cell; cancer; cancer pathway; disease pathway; dendritic cell

Altered MUC1 glycosylation extends to its role as a promoter of chronic inflammatory conditions that lead to malignant transformation
and cancer progression.  Inspired by Figure 3 in Cascio et al.

Diagram labels: Recruitment of inflammatory cells; Nucleus; Cytokine transcription; Tumor cell
Notes on components:
- NFKBIA: "IkBA" originally
- NFKBIA {P}: "IkBA" originally
References:
- Cascio S et al. (2016) Intra- and Extra-Cellular Events Related to Altered Glycosylation of MUC1 Promote Chronic Inflammation, Tumor Progression, Invasion, and Metastasis. Biomolecules. PMID 27754373
- Gilmore TD (2006) Introduction to NF-kappaB: players, pathways, perspectives. Oncogene. PMID 17072321